L-glutamine biosynthesis III

Organism: Zea mays M162W
Source: MaizeGDB_E2P2_M162W E2P2 pathway table (computationally predicted pathway/genome database)

Reaction steps:
1. pyruvate + phosphate + ATP <=> H+ + phosphoenolpyruvate + AMP + diphosphate (EC 2.7.9.1; PYRUVATEORTHOPHOSPHATE-DIKINASE-RXN)
   enzyme: pyruvate, phosphate dikinase, encoded by Zm00033ab305220, Zm00033ab305240, Zm00033ab370740
2. phosphoenolpyruvate + hydrogen carbonate => phosphate + oxaloacetate (EC 4.1.1.31; PEPCARBOX-RXN)
   enzyme: phosphoenolpyruvate carboxylase, encoded by Zm00033ab133110, Zm00033ab216870, Zm00033ab252850, Zm00033ab328450, Zm00033ab392250, Zm00033ab405830, Zm00033ab453920
3. acetyl-CoA + H2O + oxaloacetate => citrate + coenzyme A + H+ (EC 2.3.3.3, 2.3.3.16, 2.3.3.1; CITSYN-RXN)
   enzyme: citrate (Re)-synthase, encoded by Zm00033ab218540, Zm00033ab218550, Zm00033ab250510, Zm00033ab253620
4. citrate <=> cis-aconitate + H2O (EC 4.2.1.3; ACONITATEDEHYDR-RXN)
   no enzyme is linked to this step in the database
5. cis-aconitate + H2O <=> D-threo-isocitrate (EC 4.2.1.3; ACONITATEHYDR-RXN)
   no enzyme is linked to this step in the database
6. D-threo-isocitrate + NADP+ <=> 2-oxoglutarate + CO2 + NADPH (EC 1.1.1.42; ISOCITDEH-RXN)
   enzyme: isocitrate dehydrogenase (NADP(+)), encoded by Zm00033ab081680, Zm00033ab167620, Zm00033ab314340, Zm00033ab380860
7. NAD+ + D-threo-isocitrate => 2-oxoglutarate + NADH + CO2 (EC 1.1.1.286, 1.1.1.41; ISOCITRATE-DEHYDROGENASE-NAD+-RXN)
   enzyme: isocitrate--homoisocitrate dehydrogenase, encoded by Zm00033ab135680, Zm00033ab195160, Zm00033ab260330, Zm00033ab352810, Zm00033ab427160, Zm00033ab450190
   follows step 5
8. 2-oxoglutarate + L-glutamine + 2 reduced ferredoxin [iron-sulfur] cluster + 2 H+ => 2 L-glutamate + 2 oxidized ferredoxin [iron-sulfur] cluster (EC 1.4.7.1; GLUTAMATE-SYNTHASE-FERREDOXIN-RXN)
   enzyme: glutamate synthase (ferredoxin), encoded by Zm00033ab349590
   follows step 6
9. ammonium + L-glutamate + ATP => H+ + L-glutamine + ADP + phosphate (EC 6.3.1.2; GLUTAMINESYN-RXN)
   enzyme: glutamine synthetase, encoded by Zm00033ab009960, Zm00033ab049490, Zm00033ab057800, Zm00033ab202390, Zm00033ab268730, Zm00033ab422780, Zm00033ab457940

Genes (32): Zm00033ab305220, Zm00033ab305240, Zm00033ab370740, Zm00033ab133110, Zm00033ab216870, Zm00033ab252850, Zm00033ab328450, Zm00033ab392250, Zm00033ab405830, Zm00033ab453920, Zm00033ab218540, Zm00033ab218550, Zm00033ab250510, Zm00033ab253620, Zm00033ab081680, Zm00033ab167620, Zm00033ab314340, Zm00033ab380860, Zm00033ab135680, Zm00033ab195160, Zm00033ab260330, Zm00033ab352810, Zm00033ab427160, Zm00033ab450190, Zm00033ab349590, Zm00033ab009960, Zm00033ab049490, Zm00033ab057800, Zm00033ab202390, Zm00033ab268730, Zm00033ab422780, Zm00033ab457940

Identifier: PWY-6549
Synonyms: L-glutamine biosynthesis (nitrogen remobilization from senescing leaves); glutamine biosynthesis (nitrogen remobilization from senescing leaves)
Pathway class: L-glutamine Biosynthesis
Linked pathways: pyruvate -> L-alanine degradation III
Evidence in the reference record: experimental
References: PMID 20202167

Summary (from the reference record of this pathway):
General Background In plants, the protein levels in seeds influence seed survival in natural settings and help determine the seeds' nutritional value and processing properties when they are grown for human and animal consumption. A large fraction of this protein content may be derived from the remobilization of nitrogen from proteins in senescing leaves [PMID 11244107, 16690166, 17244043]. This nitrogen can be transported in the form of amino acids, prinicipally glutamine, through the phloem. Improving the efficiency of this process could lead to the production of seed-based crops with higher protein levels [PMID 20202167]. One of the enzymes in this pathway, pyruvate, orthodiphosphate dikinase (PPDK), plays a prominent role in photosynthesis in C4 plants such as Zea mays (maize), yet it is also expressed in C3 plants, such as Arabidopsis thaliana col. This pathway may help to explain the physiological function of PPDK in C3 plants [PMID 20202167]. Interestingly, in all plant species studied to date, both a cytosolic and a chloroplastic isoform of the PPDK enzyme are generated from alternative promoters upstream of the same chromosomal locus. Over-expression of the cytosolic form of this enzyme in Arabidopsis during senescence can lead to an increase in seed weight and seed nitrogen content indicating that this form of the enzyme may be important for nitrogen remobilization [PMID 20202167]. About This Pathway Portions of this pathway likely occurs in several subcellular compartments, notably, the cytosol, mitochondria, and chloroplast. The pyruvate that initally feeds into this pathway may be derived from the deamination of some amino acids, such as threonine, glycine, serine, alanine, and cysteine. Starting with pyruvate, after the sequential activities of cytosolic PPDK and PEP carboxylase, the oxaloacetate (OAA) produced can flow into the TCA cycle in the mitochondria where it can be converted to citrate. The citrate may be metabolized in the mitochondria or the cytosol by aconitase. The subsequent transformation of isocitrate into 2-oxoglutarate can be catalyzed by NAD+-dependent isocitrate dehydrogenase in the mitochondria [PMID 16527867] or by NADP+-dependent isocitrate dehydrogenase in the cytosol [PMID 20199623, 20202167]. In the chloroplast, this 2-oxoglutarate carbon skeleton can then be transformed into a nitrogen-transporting amino acid by the activities of glutamate synthase and glutamine synthase. The resulting L-glutamine can then be exported to seeds through the phloem [PMID 20202167].
